Organism: Enhydrobacter aerosaccus. Proteins placed by automatic annotation (unreviewed entries).

Other members. Genes: SAMN02745126_02640 (A0A1T4P757)

Pathway: purine nucleoside salvage (purine metabolism) in Enhydrobacter aerosaccus.
